MapMan bin: Protein biosynthesis > organelle machinery > plastidial ribosome > large ribosomal subunit proteome > component psRPL12
Species: Sequoiadendron giganteum
Database: MapMan bin assignment (PLAZA 5.0)
Identifier: 17.7.2.1.10
Parent bin: Protein biosynthesis > organelle machinery > plastidial ribosome > large ribosomal subunit proteome

Genes assigned to this bin (1):
- SEGI_29600
